A KEGG organism pathway
Organism: Pontivivens nitratireducens (Prokaryotes > Bacteria > Alphaproteobacteria > Pontivivens)
Derived from the reference map by orthology, which does not show that the pathway is active here.

Reaction sequence 1
1) Pyruvate + Thiamin diphosphate => 2-(alpha-Hydroxyethyl)thiamine diphosphate. Pyruvate + Thiamin diphosphate <=> 2-(alpha-Hydroxyethyl)thiamine diphosphate + CO2 (R00014, EC 1.2.4.1). Catalysed by pyruvate dehydrogenase E1 component subunit alpha: pdhA (G8E03_11450); pyruvate dehydrogenase E1 component subunit beta: G8E03_11455; pyruvate dehydrogenase E1 component: G8E03_02250.
2) 2-(alpha-Hydroxyethyl)thiamine diphosphate + Enzyme N6-(lipoyl)lysine <=> [Dihydrolipoyllysine-residue acetyltransferase] S-acetyldihydrolipoyllysine + Thiamin diphosphate (R03270, EC 1.2.4.1). Catalysed by pyruvate dehydrogenase E1 component subunit alpha: pdhA; pyruvate dehydrogenase E1 component subunit beta: G8E03_11455; pyruvate dehydrogenase E1 component: G8E03_02250.
3) [Dihydrolipoyllysine-residue acetyltransferase] S-acetyldihydrolipoyllysine <=> Acetyl-CoA + Enzyme N6-(dihydrolipoyl)lysine. Acetyl-CoA + Enzyme N6-(dihydrolipoyl)lysine <=> CoA + [Dihydrolipoyllysine-residue acetyltransferase] S-acetyldihydrolipoyllysine (R02569, EC 2.3.1.12). Catalysed by pyruvate dehydrogenase E2 component (dihydrolipoyllysine-residue acetyltransferase): G8E03_11460.
  Alternative to steps 1-3: Pyruvate => Acetyl-CoA. Pyruvate + CoA + NAD+ <=> Acetyl-CoA + CO2 + NADH + H+ (R00209, EC 1.2.1.104). Catalysed by pyruvate dehydrogenase E1 component subunit alpha: pdhA; pyruvate dehydrogenase E1 component subunit beta: G8E03_11455; pyruvate dehydrogenase E1 component: G8E03_02250; dihydrolipoyl dehydrogenase: lpdA (G8E03_10090), lpdA (G8E03_14505); pyruvate dehydrogenase E2 component (dihydrolipoyllysine-residue acetyltransferase): G8E03_11460.
4) Enzyme N6-(dihydrolipoyl)lysine <=> Enzyme N6-(lipoyl)lysine. Enzyme N6-(dihydrolipoyl)lysine + NAD+ <=> Enzyme N6-(lipoyl)lysine + NADH + H+ (R07618, EC 1.8.1.4). Catalysed by dihydrolipoyl dehydrogenase: lpdA.

Reaction sequence 2
1) Acetyl-CoA <=> Acetyl phosphate. Acetyl-CoA + Orthophosphate <=> CoA + Acetyl phosphate (R00230, EC 2.3.1.8). Catalysed by phosphate acetyltransferase: G8E03_12290.
2) Acetyl phosphate <=> Acetate. ATP + Acetate <=> ADP + Acetyl phosphate (R00315, EC 2.7.2.1). Catalysed by acetate kinase: G8E03_12295.

Reaction sequence 3
1) (S)-Malate <=> Pyruvate + CO2. (S)-Malate + NADP+ <=> Pyruvate + CO2 + NADPH + H+ (R00216, EC 1.1.1.40). Catalysed by malate dehydrogenase (oxaloacetate-decarboxylating)(NADP+): G8E03_03045, G8E03_05845.
2) Pyruvate <=> Phosphoenolpyruvate. ATP + Pyruvate + Orthophosphate <=> AMP + Phosphoenolpyruvate + Diphosphate (R00206, EC 2.7.9.1). Catalysed by pyruvate, orthophosphate dikinase: G8E03_08160.

Further reactions
  Oxaloacetate <=> (S)-Malate. (S)-Malate + NAD+ <=> Oxaloacetate + NADH + H+ (R00342, EC 1.1.1.37). Catalysed by malate dehydrogenase: mdh (G8E03_14590).
  Phosphoenolpyruvate => Pyruvate. ATP + Pyruvate <=> ADP + Phosphoenolpyruvate (R00200, EC 2.7.1.40). Catalysed by pyruvate kinase: pyk (G8E03_13990).
  Acetate <=> Acetyl-CoA. ATP + Acetate + CoA <=> ADP + Acetyl-CoA + Orthophosphate (R00229, EC 6.2.1.13). Catalysed by acetate---CoA ligase (ADP-forming): G8E03_07180, G8E03_16920.
  Acetate <=> Acetyl adenylate. ATP + Acetate <=> Diphosphate + Acetyl adenylate (R00316, EC 6.2.1.1). Catalysed by acetyl-CoA synthetase: G8E03_02360, acs (G8E03_07140), G8E03_07860.
  Acetyl adenylate <=> Acetyl-CoA. Acetyl adenylate + CoA <=> AMP + Acetyl-CoA (R00236, EC 6.2.1.1). Catalysed by acetyl-CoA synthetase: G8E03_02360, acs, G8E03_07860.
  Acetyl-CoA => Acetoacetyl-CoA. 2 Acetyl-CoA <=> CoA + Acetoacetyl-CoA (R00238, EC 2.3.1.9). Catalysed by acetyl-CoA C-acetyltransferase: G8E03_03490, G8E03_06145, G8E03_06295, G8E03_09300.
  Acetyl-CoA => (S)-Malate. (S)-Malate + CoA <=> Acetyl-CoA + H2O + Glyoxylate (R00472, EC 2.3.3.9). Catalysed by malate synthase: G8E03_08980.
  Pyruvate => Oxaloacetate. ATP + Pyruvate + HCO3- <=> ADP + Orthophosphate + Oxaloacetate (R00344, EC 6.4.1.1). Catalysed by pyruvate carboxylase: G8E03_00955.
  Acetyl-CoA => Malonyl-CoA. ATP + Acetyl-CoA + HCO3- <=> ADP + Orthophosphate + Malonyl-CoA (R00742, EC 6.4.1.2). Catalysed by acetyl-CoA carboxylase, biotin carboxylase subunit: accC (G8E03_11950); acetyl-CoA carboxylase carboxyl transferase subunit alpha: G8E03_06215; acetyl-CoA carboxylase carboxyl transferase subunit beta: G8E03_05325; acetyl-CoA carboxylase biotin carboxyl carrier protein: accB (G8E03_11945); acetyl-CoA/propionyl-CoA/long-chain acyl-CoA carboxylase, biotin carboxylase, biotin carboxyl carrier protein: G8E03_02265, G8E03_02305.
  Acetyl-CoA => alpha-Isopropylmalate. alpha-Isopropylmalate + CoA <=> Acetyl-CoA + 3-Methyl-2-oxobutanoic acid + H2O (R01213, EC 2.3.3.13). Catalysed by 2-isopropylmalate synthase: G8E03_01455, G8E03_08700.
  (R)-Lactate => Pyruvate. (R)-Lactate + 2 Ferricytochrome c <=> Pyruvate + 2 Ferrocytochrome c + 2 H+ (R00197, EC 1.1.2.4). Catalysed by D-lactate dehydrogenase (cytochrome): G8E03_14685.
  Oxaloacetate <=> Phosphoenolpyruvate. ATP + Oxaloacetate <=> ADP + Phosphoenolpyruvate + CO2 (R00341, EC 4.1.1.49). Catalysed by phosphoenolpyruvate carboxykinase (ATP): G8E03_13640.
  Phosphoenolpyruvate => Pyruvate. Nucleoside triphosphate + Pyruvate <=> NDP + Phosphoenolpyruvate (R02320, EC 2.7.1.40). Catalysed by pyruvate kinase: pyk.
  (S)-Malate <=> Fumarate. (S)-Malate <=> Fumarate + H2O (R01082, EC 4.2.1.2). Catalysed by fumarate hydratase, class II: fumC (G8E03_06790).
  (S)-Lactate => Pyruvate. (S)-Lactate + 2 Ferricytochrome c <=> Pyruvate + 2 Ferrocytochrome c + 2 H+ (R00196, EC 1.1.2.3). Catalysed by L-lactate dehydrogenase (cytochrome): G8E03_00790.
  Acetaldehyde <=> Acetyl-CoA. Acetaldehyde + CoA + NAD+ <=> Acetyl-CoA + NADH + H+ (R00228, EC 1.2.1.10). Catalysed by acetaldehyde dehydrogenase: G8E03_15170.
  Acetaldehyde <=> Acetate. Acetaldehyde + NAD+ + H2O <=> Acetate + NADH + H+ (R00710, EC 1.2.1.3). Catalysed by aldehyde dehydrogenase (NAD+): G8E03_03710, G8E03_15105.
  Ethanol <=> Acetaldehyde. Ethanol + NAD+ <=> Acetaldehyde + NADH + H+ (R00754, EC 1.1.1.1). Catalysed by S-(hydroxymethyl)glutathione dehydrogenase / alcohol dehydrogenase: G8E03_01895.
  (R)-S-Lactoylglutathione => (R)-Lactate. (R)-S-Lactoylglutathione + H2O <=> Glutathione + (R)-Lactate (R01736, EC 3.1.2.6). Catalysed by hydroxyacylglutathione hydrolase: gloB (G8E03_03760).
  (R)-Lactaldehyde <=> Methylglyoxal. (R)-Lactaldehyde + NAD+ <=> Methylglyoxal + NADH + H+ (R02527, EC 1.1.1.79). Catalysed by glyoxylate/hydroxypyruvate reductase: G8E03_01490.
  (R)-S-Lactoylglutathione <=> Methylglyoxal. (R)-S-Lactoylglutathione <=> Glutathione + Methylglyoxal (R02530, EC 4.4.1.5). Catalysed by lactoylglutathione lyase: G8E03_06805.
  Ethanol <=> Acetaldehyde. Ethanol + 2 Ferricytochrome c <=> 2 Ferrocytochrome c + Acetaldehyde + 2 H+ (R05198, EC 1.1.2.8). Catalysed by alcohol dehydrogenase (cytochrome c): G8E03_02220.

This pathway is Pyruvate metabolism - Pontivivens nitratireducens.
KEGG pathway mon00620
Class: Metabolism > Carbohydrate metabolism

Modules complete in this genome
  Phosphate acetyltransferase-acetate kinase pathway, acetyl-CoA => acetate (M00579)
  Pyruvate oxidation, pyruvate => acetyl-CoA (M00307)
  CAM (Crassulacean acid metabolism), light (M00169)
